Inositol phosphate metabolism - Streptomyces spinosirectus
KEGG pathway sspn00562
Organism: Streptomyces spinosirectus (Prokaryotes > Bacteria > Actinomycetota > Streptomyces)
Genes are placed on KEGG's reference pathway by orthology. The organism may not use every step.
Class: Metabolism > Carbohydrate metabolism

Reactions
- 1D-myo-Inositol 3-phosphate => myo-Inositol. 1D-myo-Inositol 3-phosphate + H2O <=> myo-Inositol + Orthophosphate (R01187, EC 3.1.3.25). Catalysed by myo-inositol-1(or 4)-monophosphatase: LXH13_20000, LXH13_29515, LXH13_00350.
- 1-Phosphatidyl-D-myo-inositol => Inositol 1-phosphate. 1-Phosphatidyl-D-myo-inositol + H2O <=> Inositol 1-phosphate + 1,2-Diacyl-sn-glycerol (R03332, EC 3.1.4.3). Catalysed by phospholipase C: LXH13_32945, LXH13_04425.
- Inositol 1-phosphate => myo-Inositol. Inositol 1-phosphate + H2O <=> myo-Inositol + Orthophosphate (R01185, EC 3.1.3.25). Catalysed by myo-inositol-1(or 4)-monophosphatase: LXH13_20000, LXH13_29515, LXH13_00350.
- myo-Inositol <=> 2,4,6/3,5-Pentahydroxycyclohexanone. myo-Inositol + NAD+ <=> 2,4,6/3,5-Pentahydroxycyclohexanone + NADH + H+ (R01183, EC 1.1.1.18). Catalysed by myo-inositol 2-dehydrogenase / D-chiro-inositol 1-dehydrogenase: LXH13_31395, LXH13_33940, LXH13_33960.
- 2,4,6/3,5-Pentahydroxycyclohexanone <=> 3D-3,5/4-Trihydroxycyclohexane-1,2-dione. 2,4,6/3,5-Pentahydroxycyclohexanone <=> 3D-3,5/4-Trihydroxycyclohexane-1,2-dione + H2O (R02782, EC 4.2.1.44). Catalysed by inosose dehydratase: LXH13_15245.
- 3D-3,5/4-Trihydroxycyclohexane-1,2-dione => 5-Deoxy-D-glucuronate. 3D-3,5/4-Trihydroxycyclohexane-1,2-dione + H2O <=> 5-Deoxy-D-glucuronate (R08603, EC 3.7.1.22). Catalysed by 3D-(3,5/4)-trihydroxycyclohexane-1,2-dione acylhydrolase (decyclizing): iolD (LXH13_15225), iolD (LXH13_33910).
- 5-Deoxy-D-glucuronate <=> 2-Deoxy-5-keto-D-gluconic acid (R08503, EC 5.3.1.30). Catalysed by 5-deoxy-glucuronate isomerase: iolB (LXH13_33915).
- 2-Deoxy-5-keto-D-gluconic acid => 2-Deoxy-5-keto-D-gluconic acid 6-phosphate. 2-Deoxy-5-keto-D-gluconic acid + ATP <=> 2-Deoxy-5-keto-D-gluconic acid 6-phosphate + ADP (R05661, EC 2.7.1.92). Catalysed by 5-dehydro-2-deoxygluconokinase: iolC (LXH13_15240).
- 3-Oxopropanoate => Acetyl-CoA. 3-Oxopropanoate + CoA + NAD+ <=> Acetyl-CoA + CO2 + NADH + H+ (R00705, EC 1.2.1.18, 1.2.1.27). Catalysed by malonate-semialdehyde dehydrogenase (acetylating) / methylmalonate-semialdehyde dehydrogenase: mmsA (LXH13_15220), LXH13_33905.
- 3-Oxopropanoate => Acetyl-CoA. 3-Oxopropanoate + CoA + NADP+ <=> Acetyl-CoA + CO2 + NADPH + H+ (R00706, EC 1.2.1.18). Catalysed by malonate-semialdehyde dehydrogenase (acetylating) / methylmalonate-semialdehyde dehydrogenase: mmsA, LXH13_33905.
- Glycerone phosphate => D-Glyceraldehyde 3-phosphate. D-Glyceraldehyde 3-phosphate <=> Glycerone phosphate (R01015, EC 5.3.1.1). Catalysed by triosephosphate isomerase (TIM): tpiA (LXH13_10110).
- myo-Inositol 4-phosphate => myo-Inositol. myo-Inositol 4-phosphate + H2O <=> myo-Inositol + Orthophosphate (R01186, EC 3.1.3.25). Catalysed by myo-inositol-1(or 4)-monophosphatase: LXH13_20000, LXH13_29515, LXH13_00350.
- D-Glucose 6-phosphate <=> 1D-myo-Inositol 3-phosphate (R07324, EC 5.5.1.4). Catalysed by myo-inositol-1-phosphate synthase: LXH13_20675, LXH13_32225.
- 1D-chiro-Inositol <=> 1-Keto-D-chiro-inositol. 1D-chiro-Inositol + NAD+ <=> 1-Keto-D-chiro-inositol + NADH + H+ (R09951, EC 1.1.1.369). Catalysed by myo-inositol 2-dehydrogenase / D-chiro-inositol 1-dehydrogenase: LXH13_31395, LXH13_33940, LXH13_33960.
